Nutrient uptake > nitrogen assimilation > nitrate assimilation > nitrite reductase
Citrus clementina, MapMan bin assignment (PLAZA 5.0)

Identifier: 25.1.3.2
Parent bin: Nutrient uptake > nitrogen assimilation > nitrate assimilation

Genes assigned to this bin (1):
- LOC18033849 (ferredoxin--nitrite reductase, chloroplastic)
